Lipid IV(A) biosynthesis in Aureliella helgolandensis

Class: Glycolipid biosynthesis. Proteins placed by automatic annotation (unreviewed entries).

Sub-pathway: lipid IV(A) from (3R)-3-hydroxytetradecanoyl-[acyl-carrier-protein] and UDP-N-acetyl-alpha-D-glucosamine
Step 2 of 6: UDP-3-O-acyl-N-acetylglucosamine deacetylase (EC 3.5.1.108). Genes: lpxC (Q31a_06680, A0A518G1G9)
  a UDP-3-O-[(3R)-3-hydroxyacyl]-N-acetyl-alpha-D-glucosamine + H2O = a UDP-3-O-[(3R)-3-hydroxyacyl]-alpha-D-glucosamine + acetate [RHEA:67816]
Step 6 of 6: tetraacyldisaccharide 4'-kinase (EC 2.7.1.130). Genes: lpxK (Q31a_60510, A0A518GGH8)
  a lipid A disaccharide + ATP = a lipid IVA + ADP + H(+) [RHEA:67840]
